Glycolysis in Slackia heliotrinireducens DSM 20476

Genome GCF_000023885.1 (Actinomycetota); 9 of 18 orthologous groups present.

- Pgi, Glucose-6-phosphate isomerase (COG0166; EC 5.3.1.9): SHEL_RS00245 (WP_012797234.1, 577 aa)
- OxdD, Oxalate decarboxylase/archaeal phosphoglucose isomerase (COG2140; EC 5.3.1.9): SHEL_RS08590 (WP_012798876.1, 200 aa)
- RbsK, 6-phosphofructokinase, ribokinase family (COG0524; EC 2.7.1.11): SHEL_RS08555 (WP_012798869.1, 304 aa)
- FbaB, Fructose bisphosphate aldolase, class IA (COG1830; EC 4.1.2.13): SHEL_RS09700 (WP_012799094.1, 313 aa)
- TpiA, Triosephosphate isomerase (COG0149; EC 5.3.1.1): SHEL_RS04965 (WP_012798154.1, 256 aa)
- GapA, Glyceraldehyde-3-phosphate dehydrogenase (COG0057; EC 1.2.1.12): SHEL_RS04955 (WP_012798152.1, 333 aa)
- Pgk, 3-phosphoglycerate kinase (COG0126; EC 2.7.2.3): SHEL_RS04960 (WP_012798153.1, 394 aa)
- GpmA, Phosphoglycerate mutase, BPG-dependent (COG0588; EC 5.4.2.11): SHEL_RS03180 (WP_012797815.1, 253 aa)
- Eno, Enolase (COG0148; EC 4.2.1.11): SHEL_RS09640 (WP_012799083.1, 434 aa)
Not found in this genome: Glk (COG0837), Hxk (COG5026), PfkA (COG0205), Pfk2 (COG4809), Fba (COG0191), Fba1 (COG3588), GpmI (COG0696), ApgM (COG3635), PykF (COG0469)
